Target: C3h20orf96
Organism: Rattus norvegicus (translated from human by orthology)
Identifier: A0A0G2QC30

Regulation collected from pathway and interaction resources:
A0A0G2JSI8 regulates transcription of C3h20orf96 [HTRIdb; PMID 20610535]
E2f4 regulates transcription of C3h20orf96 [HTRIdb; PMID 17531812]
Foxp3 regulates transcription of C3h20orf96 [HTRIdb; PMID 20554955]